A KEGG organism pathway
Organism: Xiphophorus couchianus (Monterrey platyfish) (Eukaryotes > Animals > Fishes > other Teleostei)
The steps and any description are KEGG's general ones. This genome's genes are matched to them by orthology.

[Genes]
  114135751: integrin alpha-5-like [K06484]
  itga5 (114140439): integrin alpha-5-like [K06484]
  itgb3b (114151891): integrin beta-3 [K06493]
  itgb3a (114160108): integrin beta-3-like [K06493]
  ide (114137656): insulin-degrading enzyme isoform X1 [K01408; EC 3.4.24.56]
  114142343: tumor necrosis factor receptor superfamily member 5-like [K05152]
  114142427: tumor necrosis factor receptor superfamily member 5-like isoform X1 [K05152]
  tnfrsf14 (114142500): tumor necrosis factor receptor superfamily member 14 [K05152]
  nectin1a (114152829): nectin-1-like [K06081]
  nectin1b (114161978): nectin-1 isoform X1 [K06081]
  nectin2 (114138921): nectin-2 isoform X1 [K06531]
  pvrl2l (114155734): nectin-2-like isoform X1 [K06531]
  igf2r (114158495): cation-independent mannose-6-phosphate receptor [K06564]

This pathway is Virion - Herpesvirus - Xiphophorus couchianus (Monterrey platyfish).
KEGG pathway xco03266
Class: Genetic Information Processing > Information processing in viruses
